Phenylpropanoid biosynthesis in Coccidioides immitis (strain RS)
Subsystem of Path2Models BMID000000141846, a genome-scale metabolic model of Coccidioides immitis (strain RS). It holds 1 reaction and 2 genes.
The model assigns no subsystems; reactions are grouped by the KEGG pathway of their KEGG reaction, so a group may be only a fragment of its pathway. Arrows are two-way because the pipeline did not curate directions.

- H2O + cis-beta-D-glucosyl-2-hydroxycinnamate <=> cis-2-coumarate + D-glucopyranose in the intracellular. beta-D-Glucosyl-2-coumarinate glucohydrolase (EC 3.2.1.21), encoded by CIMG_03888 or CIMG_10097.

Genes: CIMG_03888, CIMG_10097